Organism: Limimaricola hongkongensis DSM 17492. Proteins placed by automatic annotation (unreviewed entries).

Member: glutathione gamma-glutamate hydrolase (EC 3.4.19.13); gamma-glutamyltransferase (EC 2.3.2.2). Genes: Lokhon_00060 (A0A017H8J7)
  glutathione + H2O = L-cysteinylglycine + L-glutamate [RHEA:28807]
  an N-terminal (5-L-glutamyl)-[peptide] + an alpha-amino acid = 5-L-glutamyl amino acid + an N-terminal L-alpha-aminoacyl-[peptide] [RHEA:23904]
  an S-substituted glutathione + H2O = an S-substituted L-cysteinylglycine + L-glutamate [RHEA:59468]

Pathway: glutathione metabolism (sulfur metabolism) in Limimaricola hongkongensis DSM 17492.
